Fatty acid degradation - Rhodophyticola porphyridii
KEGG pathway rpoh00071
Organism: Rhodophyticola porphyridii (Prokaryotes > Bacteria > Alphaproteobacteria > Rhodophyticola)
The steps and any description are KEGG's general ones. This genome's genes are matched to them by orthology.
Only part of this genome's gene assignments is listed here.
Class: Metabolism > Lipid metabolism

[Reactions]
- Primary alcohol <=> Aldehyde. Primary alcohol + NAD+ <=> Aldehyde + NADH + H+ (R00623, EC 1.1.1.1). Catalysed by alcohol dehydrogenase, propanol-preferring: adhP (ABWH90_15705).
- Aldehyde <=> Fatty acid. Aldehyde + NAD+ + H2O <=> Fatty acid + NADH + H+ (R00631, EC 1.2.1.3). Catalysed by aldehyde dehydrogenase (NAD+): ABWH90_18440.
